Cell Envelope Biosynthesis in Geoalkalibacter ferrihydriticus DSM 17813
Subsystem of EMBL GEMs Geoalkalibacter ferrihydriticus DSM 17813, a genome-scale metabolic model of Geoalkalibacter ferrihydriticus DSM 17813. It holds 116 reactions and 36 genes.
The model file names no subsystems; reactions are grouped by the subsystem or pathway that their identifiers have in BiGG, VMH, KEGG or MetaCyc, so a group may be only a fragment of its pathway.

reaction | equation | compartment | EC | gene rule | PMID
3-oxoacyl-[acyl-carrier-protein] reductase (n-C4:0) | Acetoacetyl-ACP + H+ + NADPH <-> (3R)-3-Hydroxyacyl-[acyl-carrier protein] + NADP+ | cytosol | 1.1.1.100 | WP_040095321.1 or WP_040100179.1 or WP_040100885.1 | -
3-hydroxyacyl-[acyl-carrier-protein] dehydratase (n-C4:0) | (3R)-3-Hydroxyacyl-[acyl-carrier protein] -> But-2-enoyl-[acyl-carrier protein] + H2O | cytosol | 4.2.1.58 | WP_040100704.1 | -
Enoyl-[acyl-carrier-protein] reductase (NADH) (n-C4:0) | But-2-enoyl-[acyl-carrier protein] + H+ + NADH -> Butyryl-ACP (n-C4:0ACP) + NAD+ | cytosol | 2.3.1.- | WP_040098852.1 | -
3-oxoacyl-[acyl-carrier-protein] synthase (n-C6:0) | Butyryl-ACP (n-C4:0ACP) + H+ + Malonyl-[acyl-carrier protein] -> 3-Oxohexanoyl-[acyl-carrier protein] + Acyl carrier protein + CO2 | cytosol | 2.3.1.86 | WP_040095317.1 or WP_040095325.1 | -
3-oxoacyl-[acyl-carrier-protein] reductase (n-C6:0) | 3-Oxohexanoyl-[acyl-carrier protein] + H+ + NADPH <-> (R)-3-Hydroxyhexanoyl-[acyl-carrier protein] + NADP+ | cytosol | 2.3.1.86 | WP_040095321.1 or WP_040100179.1 or WP_040100885.1 | -
3-hydroxyacyl-[acyl-carrier-protein] dehydratase (n-C6:0) | (R)-3-Hydroxyhexanoyl-[acyl-carrier protein] -> H2O + Trans-Hex-2-enoyl-[acyl-carrier protein] | cytosol | 4.2.1.59 | WP_040100704.1 | -
Enoyl-[acyl-carrier-protein] reductase (NADH) (n-C6:0) | H+ + NADH + Trans-Hex-2-enoyl-[acyl-carrier protein] -> Hexanoyl-ACP (n-C6:0ACP) + NAD+ | cytosol | 2.3.1.- | WP_040098852.1 | -
3-oxoacyl-[acyl-carrier-protein] synthase (n-C8:0) | H+ + Hexanoyl-ACP (n-C6:0ACP) + Malonyl-[acyl-carrier protein] -> 3-Oxooctanoyl-[acyl-carrier protein] + Acyl carrier protein + CO2 | cytosol | 2.3.1.86 | WP_040095317.1 or WP_040095325.1 | -
3-oxoacyl-[acyl-carrier-protein] reductase (n-C8:0) | 3-Oxooctanoyl-[acyl-carrier protein] + H+ + NADPH <-> (R)-3-Hydroxyoctanoyl-[acyl-carrier protein] + NADP+ | cytosol | 2.3.1.86 | WP_040095321.1 or WP_040100179.1 or WP_040100885.1 | -
3-hydroxyacyl-[acyl-carrier-protein] dehydratase (n-C8:0) | (R)-3-Hydroxyoctanoyl-[acyl-carrier protein] -> H2O + Trans-Oct-2-enoyl-[acyl-carrier protein] | cytosol | 4.2.1.59 | WP_040100704.1 | -
Enoyl-[acyl-carrier-protein] reductase (NADH) (n-C8:0) | H+ + NADH + Trans-Oct-2-enoyl-[acyl-carrier protein] -> NAD+ + Octanoyl-ACP (n-C8:0ACP) | cytosol | 2.3.1.- | WP_040098852.1 | -
3-oxoacyl-[acyl-carrier-protein] synthase (n-C10:0) | H+ + Malonyl-[acyl-carrier protein] + Octanoyl-ACP (n-C8:0ACP) -> 3-Oxodecanoyl-[acyl-carrier protein] + Acyl carrier protein + CO2 | cytosol | 2.3.1.86 | WP_040095317.1 or WP_040095325.1 | -
3-oxoacyl-[acyl-carrier-protein] reductase (n-C10:0) | 3-Oxodecanoyl-[acyl-carrier protein] + H+ + NADPH <-> (R)-3-Hydroxydecanoyl-[acyl-carrier protein] + NADP+ | cytosol | 2.3.1.86 | WP_040095321.1 or WP_040100179.1 or WP_040100885.1 | -
3-hydroxyacyl-[acyl-carrier-protein] dehydratase (n-C10:0) | (R)-3-Hydroxydecanoyl-[acyl-carrier protein] -> H2O + Trans-Dec-2-enoyl-[acyl-carrier protein] | cytosol | 4.2.1.59 | WP_040100704.1 | -
Enoyl-[acyl-carrier-protein] reductase (NADH) (n-C10:0) | H+ + NADH + Trans-Dec-2-enoyl-[acyl-carrier protein] -> Decanoyl-ACP (n-C10:0ACP) + NAD+ | cytosol | 2.3.1.- | WP_040098852.1 | -
3-oxoacyl-[acyl-carrier-protein] synthase (n-C12:0) | Decanoyl-ACP (n-C10:0ACP) + H+ + Malonyl-[acyl-carrier protein] -> 3-Oxododecanoyl-[acyl-carrier protein] + Acyl carrier protein + CO2 | cytosol | 2.3.1.86 | WP_040095317.1 or WP_040095325.1 | -
3-oxoacyl-[acyl-carrier-protein] reductase (n-C12:0) | 3-Oxododecanoyl-[acyl-carrier protein] + H+ + NADPH <-> (R)-3-Hydroxydodecanoyl-[acyl-carrier protein] + NADP+ | cytosol | 2.3.1.86 | WP_040095321.1 or WP_040100179.1 or WP_040100885.1 | -
3-hydroxyacyl-[acyl-carrier-protein] dehydratase (n-C12:0) | (R)-3-Hydroxydodecanoyl-[acyl-carrier protein] -> H2O + Trans-Dodec-2-enoyl-[acyl-carrier protein] | cytosol | 4.2.1.59 | WP_040100704.1 | -
Enoyl-[acyl-carrier-protein] reductase (NADH) (n-C12:0) | H+ + NADH + Trans-Dodec-2-enoyl-[acyl-carrier protein] -> Dodecanoyl-ACP (n-C12:0ACP) + NAD+ | cytosol | 2.3.1.- | WP_040098852.1 | -
3-oxoacyl-[acyl-carrier-protein] synthase (n-C14:0) | Dodecanoyl-ACP (n-C12:0ACP) + H+ + Malonyl-[acyl-carrier protein] -> 3-Oxotetradecanoyl-[acyl-carrier protein] + Acyl carrier protein + CO2 | cytosol | 2.3.1.86 | WP_040095317.1 or WP_040095325.1 | -
3-oxoacyl-[acyl-carrier-protein] reductase (n-C14:0) | 3-Oxotetradecanoyl-[acyl-carrier protein] + H+ + NADPH <-> (R)-3-Hydroxytetradecanoyl-[acyl-carrier protein] + NADP+ | cytosol | 2.3.1.86 | WP_040095321.1 or WP_040100179.1 or WP_040100885.1 | -
3-hydroxyacyl-[acyl-carrier-protein] dehydratase (n-C14:0) | (R)-3-Hydroxytetradecanoyl-[acyl-carrier protein] -> H2O + Trans-Tetradec-2-enoyl-[acyl-carrier protein] | cytosol | 4.2.1.59 | WP_040100704.1 | -
Enoyl-[acyl-carrier-protein] reductase (NADH) (n-C14:0) | H+ + NADH + Trans-Tetradec-2-enoyl-[acyl-carrier protein] -> Myristoyl-ACP (n-C14:0ACP) + NAD+ | cytosol | 2.3.1.- | WP_040098852.1 | -
3-oxoacyl-[acyl-carrier-protein] synthase (n-C16:0) | H+ + Malonyl-[acyl-carrier protein] + Myristoyl-ACP (n-C14:0ACP) -> 3-Oxohexadecanoyl-[acyl-carrier protein] + Acyl carrier protein + CO2 | cytosol | 2.3.1.86 | WP_040095317.1 or WP_040095325.1 | -
3-oxoacyl-[acyl-carrier-protein] reductase (n-C16:0) | 3-Oxohexadecanoyl-[acyl-carrier protein] + H+ + NADPH <-> R-3-hydroxypalmitoyl-[acyl-carrier protein] + NADP+ | cytosol | 2.3.1.86 | WP_040095321.1 or WP_040100179.1 or WP_040100885.1 | -
3-hydroxyacyl-[acyl-carrier-protein] dehydratase (n-C16:0) | R-3-hydroxypalmitoyl-[acyl-carrier protein] -> H2O + Trans-Hexadec-2-enoyl-[acyl-carrier protein] | cytosol | 4.2.1.59 | WP_040100704.1 | -
Enoyl-[acyl-carrier-protein] reductase (NADH) (n-C16:0) | H+ + NADH + Trans-Hexadec-2-enoyl-[acyl-carrier protein] -> NAD+ + Palmitoyl-ACP (n-C16:0ACP) | cytosol | 1.3.1.9 | WP_040098852.1 | -
3-oxoacyl-[acyl-carrier-protein] synthase (n-C18:0) | H+ + Malonyl-[acyl-carrier protein] + Palmitoyl-ACP (n-C16:0ACP) -> 3-Oxooctadecanoyl-[acyl-carrier protein] + Acyl carrier protein + CO2 | cytosol | 2.3.1.41 | WP_040095317.1 or WP_040095325.1 | -
3-oxoacyl-[acyl-carrier-protein] reductase (n-C18:0) | 3-Oxooctadecanoyl-[acyl-carrier protein] + H+ + NADPH <-> (R)-3-Hydroxyoctadecanoyl-[acyl-carrier protein] + NADP+ | cytosol | 1.1.1.100 | WP_040095321.1 or WP_040100179.1 or WP_040100885.1 | -
3-hydroxyacyl-[acyl-carrier-protein] dehydratase (n-C18:0) | (R)-3-Hydroxyoctadecanoyl-[acyl-carrier protein] -> H2O + Trans-octadec-2-enoyl-[acyl-carrier protein] | cytosol | 4.2.1.61 | WP_040100704.1 | -
Enoyl-[acyl-carrier-protein] reductase (NADH) (n-C18:0) | H+ + NADH + Trans-octadec-2-enoyl-[acyl-carrier protein] -> NAD+ + Octadecanoyl-ACP (n-C18:0ACP) | cytosol | 1.3.1.9 | WP_040098852.1 | -
Enoyl-[acyl-carrier-protein] reductase (NADPH) (n-C18:0) | H+ + NADPH + Trans-octadec-2-enoyl-[acyl-carrier protein] -> NADP+ + Octadecanoyl-ACP (n-C18:0ACP) | cytosol | 1.3.1.10 | WP_040098852.1 | -
Acyl-[acyl-carrier-protein] synthetase (n-C14:0) | Acyl carrier protein + ATP + Tetradecanoate (n-C14:0) -> AMP + Myristoyl-ACP (n-C14:0ACP) + Diphosphate | cytosol | 6.2.1.20 | WP_052445808.1 | -
Fatty-acyl-ACP hydrolase | H2O + Myristoyl-ACP (n-C14:0ACP) -> Acyl carrier protein + H+ + Tetradecanoate (n-C14:0) | cytosol | 3.1.2.14 | WP_040099033.1 | -
Acyl-[acyl-carrier-protein] synthetase  (n-C14:1) | Acyl carrier protein + ATP + Tetradecenoate (n-C14:1) -> AMP + Diphosphate + Cis-tetradec-7-enoyl-[acyl-carrier protein] (n-C14:1) | cytosol | 6.2.1.20 | WP_052445808.1 | -
3-oxoacyl-[acyl-carrier-protein] synthase (n-C16:1) | H+ + Malonyl-[acyl-carrier protein] + Cis-tetradec-7-enoyl-[acyl-carrier protein] (n-C14:1) -> 3-oxo-cis-palm-9-eoyl-[acyl-carrier protein] + Acyl carrier protein + CO2 | cytosol | 2.3.1.41 | WP_040095317.1 or WP_040095325.1 | -
3-oxoacyl-[acyl-carrier-protein] reductase (n-C16:1) | 3-oxo-cis-palm-9-eoyl-[acyl-carrier protein] + H+ + NADPH -> (R)-3-hydroxy-cis-palm-9-eoyl-[acyl-carrier protein] + NADP+ | cytosol | 1.1.1.100 | WP_040095321.1 or WP_040100179.1 or WP_040100885.1 | -
3-hydroxyacyl-[acyl-carrier-protein] dehydratase (n-C16:1) | (R)-3-hydroxy-cis-palm-9-eoyl-[acyl-carrier protein] -> H2O + Trans-3-cis-9-palmitoleoyl-[acyl-carrier protein] | cytosol | 4.2.1.61 | WP_040100704.1 | -
Enoyl-[acyl-carrier-protein] reductase (NADH) (n-C16:1) | H+ + NADH + Trans-3-cis-9-palmitoleoyl-[acyl-carrier protein] -> Cis-hexadec-9-enoyl-[acyl-carrier protein] (n-C16:1) + NAD+ | cytosol | 1.3.1.9 | WP_040098852.1 | -
3-oxoacyl-[acyl-carrier-protein] synthase (n-C18:1) | H+ + Cis-hexadec-9-enoyl-[acyl-carrier protein] (n-C16:1) + Malonyl-[acyl-carrier protein] -> 3-oxo-cis-vacc-11-enoyl-[acyl-carrier protein] + Acyl carrier protein + CO2 | cytosol | 2.3.1.179 | WP_040095317.1 or WP_040095325.1 | -
3-oxoacyl-[acyl-carrier-protein] reductase (n-C18:1) | 3-oxo-cis-vacc-11-enoyl-[acyl-carrier protein] + H+ + NADPH -> (R)-3-hydroxy-cis-vacc-11-enoyl-[acyl-carrier protein] + NADP+ | cytosol | 1.1.1.100 | WP_040095321.1 or WP_040100179.1 or WP_040100885.1 | -
3-hydroxyacyl-[acyl-carrier-protein] dehydratase (n-C18:1) | (R)-3-hydroxy-cis-vacc-11-enoyl-[acyl-carrier protein] -> H2O + Trans-3-cis-11-vacceoyl-[acyl-carrier protein] | cytosol | 4.2.1.61 | WP_040100704.1 | -
Enoyl-[acyl-carrier-protein] reductase (NADH) (n-C18:1) | H+ + NADH + Trans-3-cis-11-vacceoyl-[acyl-carrier protein] -> NAD+ + Cis-octadec-11-enoyl-[acyl-carrier protein] (n-C18:1) | cytosol | 1.3.1.9 | WP_040098852.1 | -
Enoyl-[acyl-carrier-protein] reductase (NADPH) (n-C18:1) | H+ + NADPH + Trans-3-cis-11-vacceoyl-[acyl-carrier protein] -> NADP+ + Cis-octadec-11-enoyl-[acyl-carrier protein] (n-C18:1) | cytosol | 1.3.1.10 | WP_040098852.1 | -
Acyl-[acyl-carrier-protein] synthetase  (n-C16:0) | Acyl carrier protein + ATP + Hexadecanoate (n-C16:0) -> AMP + Palmitoyl-ACP (n-C16:0ACP) + Diphosphate | cytosol | 6.2.1.20 | WP_052445808.1 | -
Fatty-acyl-ACP hydrolase | H2O + Palmitoyl-ACP (n-C16:0ACP) -> Acyl carrier protein + H+ + Hexadecanoate (n-C16:0) | cytosol | 3.1.2.14 | WP_040099033.1 | -
Acyl-[acyl-carrier-protein] synthetase  (n-C16:1) | Acyl carrier protein + ATP + Hexadecenoate (n-C16:1) -> AMP + Cis-hexadec-9-enoyl-[acyl-carrier protein] (n-C16:1) + Diphosphate | cytosol | - | WP_052445808.1 | -
Fatty-acyl-ACP hydrolase | H2O + Cis-hexadec-9-enoyl-[acyl-carrier protein] (n-C16:1) -> Acyl carrier protein + H+ + Hexadecenoate (n-C16:1) | cytosol | 3.1.2.14 | WP_040099033.1 | -
Acyl-[acyl-carrier-protein] synthetase  (n-C18:1) | Acyl carrier protein + ATP + Octadecenoate (n-C18:1) -> AMP + Cis-octadec-11-enoyl-[acyl-carrier protein] (n-C18:1) + Diphosphate | cytosol | - | WP_052445808.1 | -
Acyl-[acyl-carrier-protein] synthetase  (n-C18:0) | Acyl carrier protein + ATP + Octadecanoate (n-C18:0) -> AMP + Octadecanoyl-ACP (n-C18:0ACP) + Diphosphate | cytosol | 6.2.1.20 | WP_052445808.1 | -
Acyl-[acyl-carrier-protein] synthetase  (n-C12:0) | Acyl carrier protein + ATP + Dodecanoate (n-C12:0) -> AMP + Dodecanoyl-ACP (n-C12:0ACP) + Diphosphate | cytosol | 6.2.1. | WP_052445808.1 | -
Fatty-acyl-ACP hydrolase | Dodecanoyl-ACP (n-C12:0ACP) + H2O -> Acyl carrier protein + Dodecanoate (n-C12:0) + H+ | cytosol | 3.1.2.21 | WP_040099033.1 | -
Acyl-[acyl-carrier-protein] synthetase  (n-C10:0) | Acyl carrier protein + ATP + Decanoate (n-C10:0) -> AMP + Decanoyl-ACP (n-C10:0ACP) + Diphosphate | cytosol | 6.2.1.20 | WP_052445808.1 | -
Fatty-acyl-ACP hydrolase | Decanoyl-ACP (n-C10:0ACP) + H2O -> Acyl carrier protein + Decanoate (n-C10:0) + H+ | cytosol | 3.1.2.21 | WP_040099033.1 | -
Acyl-[acyl-carrier-protein] synthetase  (n-C8:0) | Acyl carrier protein + ATP + Octanoate (n-C8:0) -> AMP + Octanoyl-ACP (n-C8:0ACP) + Diphosphate | cytosol | 6.2.1. | WP_052445808.1 | -
Fatty-acyl-ACP hydrolase | H2O + Octanoyl-ACP (n-C8:0ACP) -> Acyl carrier protein + H+ + Octanoate (n-C8:0) | cytosol | 3.1.2.21 | WP_040099033.1 | -
Enoyl-[acyl-carrier-protein] reductase (NADPH) (n-C16:1) | H+ + NADPH + Trans-3-cis-9-palmitoleoyl-[acyl-carrier protein] -> Cis-hexadec-9-enoyl-[acyl-carrier protein] (n-C16:1) + NADP+ | cytosol | 1.3.1.10 | WP_040098852.1 | -
Fatty-acyl-ACP hydrolase | H2O + Cis-tetradec-7-enoyl-[acyl-carrier protein] (n-C14:1) -> Acyl carrier protein + H+ + Tetradecenoate (n-C14:1) | cytosol | 3.1.2.14 | WP_040099033.1 | -
Enoyl-[acyl-carrier-protein] reductase (NADPH) (n-C16:0) | H+ + NADPH + Trans-Hexadec-2-enoyl-[acyl-carrier protein] -> NADP+ + Palmitoyl-ACP (n-C16:0ACP) | cytosol | 1.3.1.10 | WP_040098852.1 | -
Enoyl-[acyl-carrier-protein] reductase (NADPH) (n-C14:0) | H+ + NADPH + Trans-Tetradec-2-enoyl-[acyl-carrier protein] -> Myristoyl-ACP (n-C14:0ACP) + NADP+ | cytosol | 2.3.1.86 | WP_040098852.1 | -
Enoyl-[acyl-carrier-protein] reductase (NADPH) (n-C12:0) | H+ + NADPH + Trans-Dodec-2-enoyl-[acyl-carrier protein] -> Dodecanoyl-ACP (n-C12:0ACP) + NADP+ | cytosol | 2.3.1.86 | WP_040098852.1 | -
Enoyl-[acyl-carrier-protein] reductase (NADPH) (n-C10:0) | H+ + NADPH + Trans-Dec-2-enoyl-[acyl-carrier protein] -> Decanoyl-ACP (n-C10:0ACP) + NADP+ | cytosol | 2.3.1.86 | WP_040098852.1 | -
Trans-2-decenoyl-ACP isomerase | Trans-Dec-2-enoyl-[acyl-carrier protein] <-> Cis-dec-3-enoyl-[acyl-carrier protein] (n-C10:1) | cytosol | - | WP_040100704.1 | -
3-oxoacyl-[acyl-carrier-protein] synthase (n-C12:1) | Cis-dec-3-enoyl-[acyl-carrier protein] (n-C10:1) + H+ + Malonyl-[acyl-carrier protein] -> 3-oxo-cis-dodec-5-enoyl-[acyl-carrier protein] + Acyl carrier protein + CO2 | cytosol | 2.3.1.41 | WP_040095317.1 or WP_040095325.1 | -
3-oxoacyl-[acyl-carrier-protein] reductase (n-C12:1) | 3-oxo-cis-dodec-5-enoyl-[acyl-carrier protein] + H+ + NADPH -> (R)-3-hydroxy-cis-dodec-5-enoyl-[acyl-carrier protein] + NADP+ | cytosol | 1.1.1.100 | WP_040095321.1 or WP_040100179.1 or WP_040100885.1 | -
3-hydroxyacyl-[acyl-carrier-protein] dehydratase (n-C12:1) | (R)-3-hydroxy-cis-dodec-5-enoyl-[acyl-carrier protein] -> H2O + Trans-3-cis-5-dodecenoyl-[acyl-carrier protein] | cytosol | 4.2.1.61 | WP_040100704.1 | -
Enoyl-[acyl-carrier-protein] reductase (NADH) (n-C12:1) | H+ + NADH + Trans-3-cis-5-dodecenoyl-[acyl-carrier protein] -> Cis-dodec-5-enoyl-[acyl-carrier protein] (n-C12:1) + NAD+ | cytosol | 1.3.1.9 | WP_040098852.1 | -
3-oxoacyl-[acyl-carrier-protein] synthase (n-C14:1) | Cis-dodec-5-enoyl-[acyl-carrier protein] (n-C12:1) + H+ + Malonyl-[acyl-carrier protein] -> 3-oxo-cis-myristol-7-eoyl-[acyl-carrier protein] + Acyl carrier protein + CO2 | cytosol | 2.3.1.41 | WP_040095317.1 or WP_040095325.1 | -
3-oxoacyl-[acyl-carrier-protein] reductase (n-C14:1) | 3-oxo-cis-myristol-7-eoyl-[acyl-carrier protein] + H+ + NADPH -> (R)-3-hydroxy-cis-myristol-7-eoyl-[acyl-carrier protein] + NADP+ | cytosol | 1.1.1.100 | WP_040095321.1 or WP_040100179.1 or WP_040100885.1 | -
3-hydroxyacyl-[acyl-carrier-protein] dehydratase (n-C14:1) | (R)-3-hydroxy-cis-myristol-7-eoyl-[acyl-carrier protein] -> H2O + Trans-3-cis-7-myristoleoyl-[acyl-carrier protein] | cytosol | 4.2.1.61 | WP_040100704.1 | -
Enoyl-[acyl-carrier-protein] reductase (NADH) (n-C14:1) | H+ + NADH + Trans-3-cis-7-myristoleoyl-[acyl-carrier protein] -> NAD+ + Cis-tetradec-7-enoyl-[acyl-carrier protein] (n-C14:1) | cytosol | 1.3.1.9 | WP_040098852.1 | -
Enoyl-[acyl-carrier-protein] reductase (NADPH) (n-C14:1) | H+ + NADPH + Trans-3-cis-7-myristoleoyl-[acyl-carrier protein] -> NADP+ + Cis-tetradec-7-enoyl-[acyl-carrier protein] (n-C14:1) | cytosol | 1.3.1.10 | WP_040098852.1 | -
Enoyl-[acyl-carrier-protein] reductase (NADPH) (n-C12:1) | H+ + NADPH + Trans-3-cis-5-dodecenoyl-[acyl-carrier protein] -> Cis-dodec-5-enoyl-[acyl-carrier protein] (n-C12:1) + NADP+ | cytosol | 1.3.1.10 | WP_040098852.1 | -
Enoyl-[acyl-carrier-protein] reductase (NADPH) (n-C8:0) | H+ + NADPH + Trans-Oct-2-enoyl-[acyl-carrier protein] -> NADP+ + Octanoyl-ACP (n-C8:0ACP) | cytosol | 2.3.1.86 | WP_040098852.1 | -
Enoyl-[acyl-carrier-protein] reductase (NADPH) (n-C6:0) | H+ + NADPH + Trans-Hex-2-enoyl-[acyl-carrier protein] -> Hexanoyl-ACP (n-C6:0ACP) + NADP+ | cytosol | 2.3.1.86 | WP_040098852.1 | -
Enoyl-[acyl-carrier-protein] reductase (NADPH) (n-C4:0) | But-2-enoyl-[acyl-carrier protein] + H+ + NADPH -> Butyryl-ACP (n-C4:0ACP) + NADP+ | cytosol | 2.3.1.86 | WP_040098852.1 | -
D-alanine-D-alanine ligase (reversible) | 2 D-Alanine + ATP <-> ADP + D-Alanyl-D-alanine + H+ + Phosphate | cytosol | 6.3.2.4 | WP_040096564.1 or WP_052446370.1 or WP_082048079.1 | -
UDP-N-acetylmuramoyl-L-alanyl-D-glutamyl-meso-2,6-diaminopimeloyl-D-alanyl-D-alanine synthetase | D-Alanyl-D-alanine + ATP + UDP-N-acetylmuramoyl-L-alanyl-D-gamma-glutamyl-meso-2,6-diaminopimelate -> ADP + H+ + Phosphate + UDP-N-acetylmuramoyl-L-alanyl-D-glutamyl-meso-2,6-diaminopimeloyl-D-alanyl-D-alanine | cytosol | 6.3.2.10 | WP_040096551.1 or WP_052446512.1 | -
Phospho-N-acetylmuramoyl-pentapeptide-transferase (meso-2,6-diaminopimelate) | Undecaprenyl phosphate + UDP-N-acetylmuramoyl-L-alanyl-D-glutamyl-meso-2,6-diaminopimeloyl-D-alanyl-D-alanine -> Undecaprenyl-diphospho-N-acetylmuramoyl-L-alanyl-D-glutamyl-meso-2,6-diaminopimeloyl-D-alanyl-D-alanine + UMP | cytosol | 2.7.8.13 | WP_040096554.1 | -
UDP-N-acetylglucosamine-N-acetylmuramyl-(pentapeptide)pyrophosphoryl-undecaprenol N-acetylglucosamine transferase | UDP-N-acetyl-D-glucosamine + Undecaprenyl-diphospho-N-acetylmuramoyl-L-alanyl-D-glutamyl-meso-2,6-diaminopimeloyl-D-alanyl-D-alanine -> H+ + Undecaprenyl-diphospho-N-acetylmuramoyl-(N-acetylglucosamine)-L-ala-D-glu-meso-2,6-diaminopimeloyl-D-ala-D-ala + UDP | cytosol | 2.4.1.227 | WP_040096560.1 | -
Fatty-acid-CoA ligase (decanoate transport via vectoral Co-A coupling) | ATP [cytosol] + CoA [cytosol] + Decanoate (n-C10:0) [periplasm] + H+ [periplasm] -> AMP [cytosol] + Decanoyl-CoA (n-C10:0CoA) [cytosol] + H+ [cytosol] + Diphosphate [cytosol] | several | - | WP_040098888.1 or WP_052446321.1 | -
Fatty-acid-CoA ligase (dodecanoate transport via vectoral Co-A coupling) | ATP [cytosol] + CoA [cytosol] + Dodecanoate (n-C12:0) [periplasm] + H+ [periplasm] -> AMP [cytosol] + Dodecanoyl-CoA (n-C12:0CoA) [cytosol] + H+ [cytosol] + Diphosphate [cytosol] | several | - | WP_040098888.1 or WP_052446321.1 | -
Fatty-acid-CoA ligase (tetradecanoate transport via vectoral Co-A coupling) | ATP [cytosol] + CoA [cytosol] + H+ [periplasm] + Tetradecanoate (n-C14:0) [periplasm] -> AMP [cytosol] + H+ [cytosol] + Diphosphate [cytosol] + Tetradecanoyl-CoA (n-C14:0CoA) [cytosol] | several | - | WP_040098888.1 or WP_052446321.1 | -
Fatty-acid-CoA ligase (tetradecenoate transport via vectoral Co-A coupling) | ATP [cytosol] + CoA [cytosol] + H+ [periplasm] + Tetradecenoate (n-C14:1) [periplasm] -> AMP [cytosol] + H+ [cytosol] + Diphosphate [cytosol] + Tetradecenoyl-CoA (n-C14:1CoA) [cytosol] | several | - | WP_040098888.1 or WP_052446321.1 | -
Fatty-acid-CoA ligase (hexadecanoate transport via vectoral Co-A coupling) | ATP [cytosol] + CoA [cytosol] + H+ [periplasm] + Hexadecanoate (n-C16:0) [periplasm] -> AMP [cytosol] + H+ [cytosol] + Palmitoyl-CoA (n-C16:0CoA) [cytosol] + Diphosphate [cytosol] | several | - | WP_040098888.1 or WP_052446321.1 | -
Fatty-acid-CoA ligase (hexadecenoate transport via vectoral Co-A coupling) | ATP [cytosol] + CoA [cytosol] + H+ [periplasm] + Hexadecenoate (n-C16:1) [periplasm] -> AMP [cytosol] + H+ [cytosol] + Hexadecenoyl-CoA (n-C16:1CoA) [cytosol] + Diphosphate [cytosol] | several | - | WP_040098888.1 or WP_052446321.1 | -
Fatty-acid-CoA ligase (octadecanoate transport via vectoral Co-A coupling) | ATP [cytosol] + CoA [cytosol] + H+ [periplasm] + Octadecanoate (n-C18:0) [periplasm] -> AMP [cytosol] + H+ [cytosol] + Diphosphate [cytosol] + Stearoyl-CoA (n-C18:0CoA) [cytosol] | several | - | WP_040098888.1 or WP_052446321.1 | -
Fatty-acid-CoA ligase (octadecenoate transport via vectoral Co-A coupling) | ATP [cytosol] + CoA [cytosol] + H+ [periplasm] + Octadecenoate (n-C18:1) [periplasm] -> AMP [cytosol] + H+ [cytosol] + Octadecenoyl-CoA (n-C18:1CoA) [cytosol] + Diphosphate [cytosol] | several | - | WP_040098888.1 or WP_052446321.1 | -
Fatty-acid-CoA ligase (hexanoate transport via vectoral Co-A coupling) | ATP [cytosol] + CoA [cytosol] + H+ [periplasm] + Hexanoate (n-C6:0) [periplasm] -> AMP [cytosol] + H+ [cytosol] + Hexanoyl-CoA (n-C6:0CoA) [cytosol] + Diphosphate [cytosol] | several | - | WP_040098888.1 or WP_052446321.1 | -
Fatty-acid-CoA ligase (octanoate transport via vectoral Co-A coupling) | ATP [cytosol] + CoA [cytosol] + H+ [periplasm] + Octanoate (n-C8:0) [periplasm] -> AMP [cytosol] + H+ [cytosol] + Octanoyl-CoA (n-C8:0CoA) [cytosol] + Diphosphate [cytosol] | several | - | WP_040098888.1 or WP_052446321.1 | -
Glucosamine-1-phosphate N-acetyltransferase | Acetyl-CoA + D-Glucosamine 1-phosphate -> N-Acetyl-D-glucosamine 1-phosphate + CoA + H+ | cytosol | 2.3.1.157 | WP_040096246.1 or WP_040100212.1 | -
UDP-N-acetylglucosamine diphosphorylase | N-Acetyl-D-glucosamine 1-phosphate + H+ + UTP -> Diphosphate + UDP-N-acetyl-D-glucosamine | cytosol | 2.7.7.23 | WP_040096246.1 or WP_040100212.1 | -
UDP-N-acetylglucosamine 1-carboxyvinyltransferase | Phosphoenolpyruvate + UDP-N-acetyl-D-glucosamine -> Phosphate + UDP-N-acetyl-3-O-(1-carboxyvinyl)-D-glucosamine | cytosol | 2.5.1.7 | WP_040100272.1 | -
UDP-N-acetylenolpyruvoylglucosamine reductase | H+ + NADPH + UDP-N-acetyl-3-O-(1-carboxyvinyl)-D-glucosamine -> NADP+ + UDP-N-acetylmuramate | cytosol | 1.3.1.98 | WP_052445973.1 | -
UDP-N-acetylmuramoyl-L-alanine synthetase | L-Alanine + ATP + UDP-N-acetylmuramate -> ADP + H+ + Phosphate + UDP-N-acetylmuramoyl-L-alanine | cytosol | 6.3.2.8 | WP_040096562.1 | -
UDP-N-acetylmuramoyl-L-alanyl-D-glutamate synthetase | ATP + D-Glutamate + UDP-N-acetylmuramoyl-L-alanine -> ADP + H+ + Phosphate + UDP-N-acetylmuramoyl-L-alanyl-D-glutamate | cytosol | 6.3.2.9 | WP_040096556.1 | -
UDP-N-acetylmuramoyl-L-alanyl-D-glutamyl-meso-2,6-diaminopimelate synthetase | Meso-2,6-Diaminoheptanedioate + ATP + UDP-N-acetylmuramoyl-L-alanyl-D-glutamate -> ADP + H+ + Phosphate + UDP-N-acetylmuramoyl-L-alanyl-D-gamma-glutamyl-meso-2,6-diaminopimelate | cytosol | 6.3.2.13 | WP_040096549.1 | -
Alpha-D-glucose cytidylyltransferase | CTP + D-Glucose 1-phosphate + H+ <-> Diphosphate + CDP-glucose | cytosol | 2.7.7.33 | - | -
CDP glucose 4 6 dehydratase | CDP-glucose -> H2O + CDP-4-dehydro-6-deoxy-D-glucose | cytosol | 4.2.1.45 | - | -
CDP 4 dehydro 6 deoxyglucose reductase | H+ + NADH + CDP-4-dehydro-6-deoxy-D-glucose -> H2O + NAD+ + CDP-4-dehydro-3-6-dideoxy-D-glucose | cytosol | - | - | -
CDP abequose synthase | H+ + NADH + CDP-4-dehydro-3-6-dideoxy-D-glucose -> NAD+ + CDP-abequose | cytosol | - | - | -
Glucose-1-phosphate thymidylyltransferase | DTTP + D-Glucose 1-phosphate + H+ -> DTDPglucose + Diphosphate | cytosol | 2.7.7.24 | WP_040097707.1 | -
DTDPglucose 4,6-dehydratase | DTDPglucose -> DTDP-4-dehydro-6-deoxy-D-glucose + H2O | cytosol | 4.2.1.46 | WP_040095558.1 or WP_040097709.1 or WP_074669617.1 | -
DTDP-4-dehydrorhamnose 3,5-epimerase | DTDP-4-dehydro-6-deoxy-D-glucose -> DTDP-4-dehydro-6-deoxy-L-mannose | cytosol | 5.1.3.13 | WP_040097704.1 | -
DTDP-4-dehydrorhamnose reductase | DTDP-4-dehydro-6-deoxy-L-mannose + H+ + NADPH -> DTDP-L-rhamnose + NADP+ | cytosol | 1.1.1.133 | - | -
UTP-glucose-1-phosphate uridylyltransferase (irreversible) | D-Glucose 1-phosphate + H+ + UTP -> Diphosphate + UDPglucose | cytosol | 2.7.7.9 | WP_040096246.1 | -
UDPglucose 6-dehydrogenase | H2O + 2 NAD+ + UDPglucose -> 3 H+ + 2 NADH + UDP-D-glucuronate | cytosol | 1.1.1.22 | WP_040099423.1 | -
Glutamine-fructose-6-phosphate transaminase | D-Fructose 6-phosphate + L-Glutamine -> D-Glucosamine 6-phosphate + L-Glutamate | cytosol | 2.6.1.16 | WP_040100214.1 | -
Phosphoglucosamine mutase | D-Glucosamine 1-phosphate <-> D-Glucosamine 6-phosphate | cytosol | 5.4.2.10 | WP_040098405.1 | -
Glutamate racemase | D-Glutamate <-> L-Glutamate | cytosol | 5.1.1.3 | WP_040099877.1 | -
O-antigen Acetyl-Transferase | Acetyl-CoA + Undecaprenyl diphosphate galactose-rhamnose-mannose-abequose -> CoA + Undecaprenyl diphosphate galactose-rhamnose-mannose-abequose-acetyl | cytosol | - | - | -
Undecaprenyl-diphosphatase | H2O + Undecaprenyl diphosphate -> H+ + Phosphate + Undecaprenyl phosphate | cytosol | - | WP_040095433.1 | -
Undecaprenyl phosphate 4-amino-4-deoxy L-arabinose synthase | Undecaprenyl phosphate + Uridine 5''-diphospho-{beta}-4-deoxy-4-amino-L-arabinose -> Undecaprenyl phosphate-4-amino-4-deoxy-L-arabinose + UDP | cytosol | - | - | -
Undecaprenyl-diphosphatase (periplasm) | H2O + Undecaprenyl diphosphate -> H+ + Phosphate + Undecaprenyl phosphate | extracellular space | - | WP_040095433.1 | -
GDP-mannose phyrophosphatase | GDP-D-mannose + H2O -> GMP + 2 H+ + D-Mannose 1-phosphate | cytosol | 3.6.1.21 | - | -
Mannose-1-phosphate guanylyltransferase (GDP) | GDP + H+ + D-Mannose 1-phosphate -> GDP-D-mannose + Phosphate | cytosol | 2.7.7.22 | WP_040101190.1 | -